Pathway: Inositol phosphate metabolism - Setaria italica (foxtail millet)
KEGG pathway sita00562
Organism: Setaria italica (foxtail millet) (Eukaryotes > Plants > Monocots > Grass family)
Projected from a reference pathway through KEGG orthologs, so not all of it need apply to this organism.
Class: Metabolism > Carbohydrate metabolism

## Inositol phosphate metabolism, Ins(1,3,4)P3 => phytate (module M00132, complete in this genome)
Step 1: 1D-myo-Inositol 1,3,4-trisphosphate => 1D-myo-Inositol 1,3,4,6-tetrakisphosphate. ATP + 1D-myo-Inositol 1,3,4-trisphosphate <=> ADP + 1D-myo-Inositol 1,3,4,6-tetrakisphosphate (R03429, EC 2.7.1.159). Catalysed by inositol-1,3,4-trisphosphate 5/6-kinase / inositol-tetrakisphosphate 1-kinase: 101772461, 101777153, 101775806, 101767712, 101760267, 101776470, 101781965; inositol-1,3,4-trisphosphate 5/6-kinase: 101770773.
Step 2: 1D-myo-Inositol 1,3,4,6-tetrakisphosphate => 1D-myo-Inositol 1,3,4,5,6-pentakisphosphate. ATP + 1D-myo-Inositol 1,3,4,6-tetrakisphosphate <=> ADP + 1D-myo-Inositol 1,3,4,5,6-pentakisphosphate (R03478, EC 2.7.1.140). Catalysed by inositol-polyphosphate multikinase: 101764096.
Step 3: 1D-myo-Inositol 1,3,4,5,6-pentakisphosphate => Phytic acid. Phytic acid + ADP <=> 1D-myo-Inositol 1,3,4,5,6-pentakisphosphate + ATP (R05202, EC 2.7.1.158). Catalysed by inositol-pentakisphosphate 2-kinase: 101770113.

## Inositol phosphate metabolism, PI=> PIP2 => Ins(1,4,5)P3 => Ins(1,3,4,5)P4 (module M00130, partly present)
Step 1: 1-Phosphatidyl-D-myo-inositol => 1-Phosphatidyl-1D-myo-inositol 4-phosphate. ATP + 1-Phosphatidyl-D-myo-inositol <=> ADP + 1-Phosphatidyl-1D-myo-inositol 4-phosphate (R03361, EC 2.7.1.67). Catalysed by phosphatidylinositol 4-kinase A: 101759858; phosphatidylinositol 4-kinase B: 101771183.
Step 2: 1-Phosphatidyl-1D-myo-inositol 4-phosphate => 1-Phosphatidyl-D-myo-inositol 4,5-bisphosphate. ATP + 1-Phosphatidyl-1D-myo-inositol 4-phosphate <=> ADP + 1-Phosphatidyl-D-myo-inositol 4,5-bisphosphate (R03469, EC 2.7.1.68). Catalysed by 1-phosphatidylinositol-4-phosphate 5-kinase: 101769703, 101778540, 101774042, 101783347, 101767396, 101754197, 101764856, 101769347.
Step 3: 1-Phosphatidyl-D-myo-inositol 4,5-bisphosphate => D-myo-Inositol 1,4,5-trisphosphate. 1-Phosphatidyl-D-myo-inositol 4,5-bisphosphate + H2O <=> D-myo-Inositol 1,4,5-trisphosphate + 1,2-Diacyl-sn-glycerol (R03435, EC 3.1.4.11). Catalysed by phosphatidylinositol phospholipase C, delta: 101756981, 101782785, 101770957.
Step 4: D-myo-Inositol 1,4,5-trisphosphate => 1D-myo-Inositol 1,3,4,5-tetrakisphosphate. Reaction R03433. No gene is listed for this step.

## Further reactions
* 1D-myo-Inositol 1,3,4,5-tetrakisphosphate => 1D-myo-Inositol 1,3,4-trisphosphate. 1D-myo-Inositol 1,3,4,5-tetrakisphosphate + H2O <=> 1D-myo-Inositol 1,3,4-trisphosphate + Orthophosphate (R03430, EC 3.1.3.56). Catalysed by type I inositol polyphosphate 5-phosphatase IP5P1/2: 101763176.
* 1D-myo-Inositol 1,3,4-trisphosphate => D-myo-Inositol 3,4-bisphosphate. 1D-myo-Inositol 1,3,4-trisphosphate + H2O <=> D-myo-Inositol 3,4-bisphosphate + Orthophosphate (R03427, EC 3.1.3.57). Catalysed by 3'(2'), 5'-bisphosphate nucleotidase / inositol polyphosphate 1-phosphatase: 101764411, 101764810.
* 1D-myo-Inositol 3-phosphate => myo-Inositol. 1D-myo-Inositol 3-phosphate + H2O <=> myo-Inositol + Orthophosphate (R01187, EC 3.1.3.25). Catalysed by inositol-phosphate phosphatase / L-galactose 1-phosphate phosphatase: 101785092; inositol-phosphate phosphatase / L-galactose 1-phosphate phosphatase / histidinol-phosphatase: 101782298.
* 1-Phosphatidyl-D-myo-inositol => Inositol 1-phosphate. 1-Phosphatidyl-D-myo-inositol + H2O <=> Inositol 1-phosphate + 1,2-Diacyl-sn-glycerol (R03332, EC 3.1.4.11, 3.1.4.3). Catalysed by phospholipase C: 101763129, 101755304, 101779707, 101777961, 101774034; phosphatidylinositol phospholipase C, delta: 101756981, 101782785, 101770957.
* Inositol 1-phosphate => myo-Inositol. Inositol 1-phosphate + H2O <=> myo-Inositol + Orthophosphate (R01185, EC 3.1.3.25). Catalysed by inositol-phosphate phosphatase / L-galactose 1-phosphate phosphatase: 101785092; inositol-phosphate phosphatase / L-galactose 1-phosphate phosphatase / histidinol-phosphatase: 101782298.
* 3-Oxopropanoate => Acetyl-CoA. 3-Oxopropanoate + CoA + NAD+ <=> Acetyl-CoA + CO2 + NADH + H+ (R00705, EC 1.2.1.18, 1.2.1.27). Catalysed by malonate-semialdehyde dehydrogenase (acetylating) / methylmalonate-semialdehyde dehydrogenase: 101760465.
* 3-Oxopropanoate => Acetyl-CoA. 3-Oxopropanoate + CoA + NADP+ <=> Acetyl-CoA + CO2 + NADPH + H+ (R00706, EC 1.2.1.18). Catalysed by malonate-semialdehyde dehydrogenase (acetylating) / methylmalonate-semialdehyde dehydrogenase: 101760465.
* Glycerone phosphate => D-Glyceraldehyde 3-phosphate. D-Glyceraldehyde 3-phosphate <=> Glycerone phosphate (R01015, EC 5.3.1.1). Catalysed by triosephosphate isomerase (TIM): 101773317, 101760718, 101778953.
* myo-Inositol => D-Glucuronate. myo-Inositol + Oxygen <=> D-Glucuronate + H2O (R01184, EC 1.13.99.1). Catalysed by inositol oxygenase: 101786191.
* myo-Inositol => 1-Phosphatidyl-D-myo-inositol. CDP-diacylglycerol + myo-Inositol <=> CMP + 1-Phosphatidyl-D-myo-inositol (R01802, EC 2.7.8.11). Catalysed by CDP-diacylglycerol--inositol 3-phosphatidyltransferase: 101773105, 101762370.
* 1-Phosphatidyl-D-myo-inositol => 1-Phosphatidyl-1D-myo-inositol 3-phosphate. ATP + 1-Phosphatidyl-D-myo-inositol <=> ADP + 1-Phosphatidyl-1D-myo-inositol 3-phosphate (R03362, EC 2.7.1.137). Catalysed by phosphatidylinositol 3-kinase: 101768837.
* 1-Phosphatidyl-1D-myo-inositol 3-phosphate => 1-Phosphatidyl-D-myo-inositol. 1-Phosphatidyl-1D-myo-inositol 3-phosphate + H2O <=> 1-Phosphatidyl-D-myo-inositol + Orthophosphate (R03363, EC 3.1.3.67). Catalysed by phosphatidylinositol-3,4,5-trisphosphate 3-phosphatase and dual-specificity protein phosphatase PTEN: 101758319.
* Phosphatidylinositol-3,4,5-trisphosphate => 1-Phosphatidyl-D-myo-inositol 4,5-bisphosphate. Phosphatidylinositol-3,4,5-trisphosphate + H2O <=> 1-Phosphatidyl-D-myo-inositol 4,5-bisphosphate + Orthophosphate (R04513, EC 3.1.3.67). Catalysed by phosphatidylinositol-3,4,5-trisphosphate 3-phosphatase and dual-specificity protein phosphatase PTEN: 101758319.
* 1-Phosphatidyl-1D-myo-inositol 3-phosphate => 1-Phosphatidyl-1D-myo-inositol 3,5-bisphosphate. ATP + 1-Phosphatidyl-1D-myo-inositol 3-phosphate <=> ADP + 1-Phosphatidyl-1D-myo-inositol 3,5-bisphosphate (R05802, EC 2.7.1.150). Catalysed by 1-phosphatidylinositol-3-phosphate 5-kinase: 101783361, 101761680, 101774217, 101785334, 101755872, 101766004, 101782886, 101753149, 101777993.
* 1-Phosphatidyl-1D-myo-inositol 3,5-bisphosphate => 1-Phosphatidyl-1D-myo-inositol 5-phosphate. 1-Phosphatidyl-1D-myo-inositol 3,5-bisphosphate + H2O <=> 1-Phosphatidyl-1D-myo-inositol 5-phosphate + Orthophosphate (R10928, EC 3.1.3.95). Catalysed by myotubularin-related protein 1/2: 101768844.
* 1-Phosphatidyl-1D-myo-inositol 3,5-bisphosphate => 1-Phosphatidyl-1D-myo-inositol 3-phosphate. 1-Phosphatidyl-1D-myo-inositol 3,5-bisphosphate + H2O <=> 1-Phosphatidyl-1D-myo-inositol 3-phosphate + Orthophosphate (R12124, EC 3.1.3.-). Catalysed by phosphatidylinositol 3,5-bisphosphate 5-phosphatase: 101776355, 101753561, 101760126, 101764376.
* 1-Phosphatidyl-1D-myo-inositol 4-phosphate => 1-Phosphatidyl-D-myo-inositol. 1-Phosphatidyl-1D-myo-inositol 4-phosphate + H2O <=> 1-Phosphatidyl-D-myo-inositol + Orthophosphate (R11680, EC 3.1.3.-). Catalysed by phosphatidylinositol 4-phosphatase: 101778433, 101763630, 101772427.
* myo-Inositol => 1D-myo-Inositol 3-phosphate. ATP + myo-Inositol <=> ADP + 1D-myo-Inositol 3-phosphate (R07279, EC 2.7.1.64). Catalysed by 1D-myo-inositol 3-kinase: 101760672.
* D-myo-Inositol 1,4,5-trisphosphate => 1D-myo-Inositol 1,4-bisphosphate. D-myo-Inositol 1,4,5-trisphosphate + H2O <=> 1D-myo-Inositol 1,4-bisphosphate + Orthophosphate (R03394, EC 3.1.3.56). Catalysed by type I inositol polyphosphate 5-phosphatase IP5P1/2: 101763176.
* 1D-myo-Inositol 1,4-bisphosphate => myo-Inositol 4-phosphate. 1D-myo-Inositol 1,4-bisphosphate + H2O <=> myo-Inositol 4-phosphate + Orthophosphate (R03393, EC 3.1.3.57). Catalysed by 3'(2'), 5'-bisphosphate nucleotidase / inositol polyphosphate 1-phosphatase: 101764411, 101764810.
* myo-Inositol 4-phosphate => myo-Inositol. myo-Inositol 4-phosphate + H2O <=> myo-Inositol + Orthophosphate (R01186, EC 3.1.3.25). Catalysed by inositol-phosphate phosphatase / L-galactose 1-phosphate phosphatase: 101785092; inositol-phosphate phosphatase / L-galactose 1-phosphate phosphatase / histidinol-phosphatase: 101782298.
* D-myo-Inositol 1,4,5-trisphosphate => 1D-myo-Inositol 1,4,5,6-tetrakisphosphate. ATP + D-myo-Inositol 1,4,5-trisphosphate <=> ADP + 1D-myo-Inositol 1,4,5,6-tetrakisphosphate (R05800, EC 2.7.1.151). Catalysed by inositol-polyphosphate multikinase: 101764096.
* 1D-myo-Inositol 1,4,5,6-tetrakisphosphate => 1D-myo-Inositol 1,3,4,5,6-pentakisphosphate. ATP + 1D-myo-Inositol 1,4,5,6-tetrakisphosphate <=> ADP + 1D-myo-Inositol 1,3,4,5,6-pentakisphosphate (R05801, EC 2.7.1.151). Catalysed by inositol-polyphosphate multikinase: 101764096.
* 1D-myo-Inositol 1,3,4,5-tetrakisphosphate => D-myo-Inositol 1,4,5-trisphosphate. 1D-myo-Inositol 1,3,4,5-tetrakisphosphate + H2O <=> D-myo-Inositol 1,4,5-trisphosphate + Orthophosphate (R03434, EC 3.1.3.62). Catalysed by multiple inositol-polyphosphate phosphatase / 2,3-bisphosphoglycerate 3-phosphatase: 101772807.
* 1D-myo-Inositol 1,3,4-trisphosphate => 1D-myo-Inositol 1,3,4,5-tetrakisphosphate. ATP + 1D-myo-Inositol 1,3,4-trisphosphate <=> ADP + 1D-myo-Inositol 1,3,4,5-tetrakisphosphate (R03428, EC 2.7.1.159). Catalysed by inositol-1,3,4-trisphosphate 5/6-kinase / inositol-tetrakisphosphate 1-kinase: 101772461, 101777153, 101775806, 101767712, 101760267, 101776470, 101781965; inositol-1,3,4-trisphosphate 5/6-kinase: 101770773.
* 1D-myo-Inositol 3,4,5,6-tetrakisphosphate <=> 1D-myo-Inositol 1,3,4,5,6-pentakisphosphate. ATP + 1D-myo-Inositol 3,4,5,6-tetrakisphosphate <=> ADP + 1D-myo-Inositol 1,3,4,5,6-pentakisphosphate (R03479, EC 2.7.1.134). Catalysed by inositol-1,3,4-trisphosphate 5/6-kinase / inositol-tetrakisphosphate 1-kinase: 101772461, 101777153, 101775806, 101767712, 101760267, 101776470, 101781965.
* D-Glucose 6-phosphate <=> 1D-myo-Inositol 3-phosphate (R07324, EC 5.5.1.4). Catalysed by myo-inositol-1-phosphate synthase: 101773790, 101769734.

## Modules complete in this genome
* Inositol phosphate metabolism, Ins(1,3,4)P3 => phytate (M00132)
* UDP-GlcA biosynthesis, myo-inositol => GlcA => UDP-GlcA (M00994)
